Organism: Pipistrellus kuhlii. Proteins placed by automatic annotation (unreviewed entries).

Member: tRNA (guanine(46)-N(7))-methyltransferase (EC 2.1.1.33). Genes: METTL1 (mPipKuh1_011455, A0A7J7ZKU1)
  guanosine(46) in tRNA + S-adenosyl-L-methionine = N(7)-methylguanosine(46) in tRNA + S-adenosyl-L-homocysteine [RHEA:42708]
Other members. Genes: mPipKuh1_018783 (A0A7J8AD56)

Pathway: N(7)-methylguanine-tRNA biosynthesis (trna modification) in Pipistrellus kuhlii.
